Path2Models BMID000000141339: Retinol metabolism
Organism: Anolis carolinensis
23 reactions and 42 genes.
The model assigns no subsystems; reactions are grouped by the KEGG pathway of their KEGG reaction, so a group may be only a fragment of its pathway. Arrows are two-way because the pipeline did not curate directions.

- 2 retinal <-> dioxygen + all-trans-beta-carotene in the intracellular. beta-Carotene:oxygen 15,15'-oxidoreductase (bond-cleaving) (EC 1.13.11.63, 1.14.99.36), encoded by bco1.
- H2O + dioxygen + retinal <-> H(+) + hydrogen peroxide + retinoate in the intracellular. Retinal:oxygen oxidoreductase (EC 1.2.3.1, 1.2.3.11), encoded by LOC100565091 or LOC100565481 or LOC100565681 or LOC100565879 or aldh1a2 or aldh1a1.
- H2O + retinal + NAD(+) <-> 2 H(+) + NADH(2-) + retinoate in the intracellular. retinal:NAD+ oxidoreductase (EC 1.2.1.36), encoded by aldh1a2 or aldh1a1 or LOC100565091 or LOC100565481 or LOC100565681 or LOC100565879.
- H(+) + NADH(2-) + retinal <-> all-trans-retinol + NAD(+) in the intracellular. retinol:NAD+ oxidoreductase (EC 1.1.1.1, 1.1.1.105), encoded by LOC100552939 or LOC100554830 or LOC100557775 or LOC100556987 or LOC100557577 or rdh10 or rdh8 or LOC100564585 or trip10 or LOC100567570 or LOC100553479 or dhrs3 or LOC100557514 or LOC100556847 or LOC100564174 or trak2.
- H(+) + NADH(2-) + 11-cis-retinal <-> NAD(+) + 11-cis-retinol in the intracellular. 11-cis-retinol:NAD+ oxidoreductase (EC 1.1.1.1, 1.1.1.105, 1.1.1.315), encoded by rdh5.
- H(+) + 11-cis-retinal + NADPH <-> NADP(+) + 11-cis-retinol in the intracellular. 11-cis-retinol: NADP+ oxidoreductase (EC 1.1.1.-, 1.1.1.300), encoded by rdh5.
- retinyl ester + H2O <-> fatty acid anion + 11-cis-retinol in the intracellular. all-trans-retinyl ester acylhydrolase, 11-cis-retinol forming (EC 3.1.1.64), encoded by rpe65.
- 11-cis-retinol + palmitoyl-CoA <-> CoA + 11-cis-retinyl palmitate in the intracellular. Palmitoyl-CoA:retinol O-acyltransferase (EC 2.3.1.76), encoded by dgat1.
- 11-cis-retinyl palmitate + 2-acylglycerophosphocholine <-> Palmitoylphosphatidylcholine + 11-cis-retinol in the intracellular. phosphatidylcholine:retinol O-acyltransferase (EC 2.3.1.135), encoded by LOC100552136.
- H(+) + 9-cis-retinal + NADPH <-> 9-cis-retinol + NADP(+) in the intracellular. R08383 (EC 1.1.1.-, 1.1.1.105, 1.1.1.300, 1.1.1.315), encoded by LOC100556987 or LOC100557577 or rdh5 or LOC100553479.
- H2O + NADP(+) + all-trans-4-Hydroxyretinoic acid <-> H(+) + dioxygen + retinoate + NADPH in the intracellular. R08392 (EC 1.14.14.1), encoded by LOC100564658 or LOC100564860 or LOC100555955 or LOC100557851 or LOC100566907 or LOC100567684 or LOC100552139 or LOC100561903 or LOC100562097 or LOC100562499 or LOC100565059.
- H2O + NADP(+) + all-trans-18-Hydroxyretinoic acid <-> H(+) + dioxygen + retinoate + NADPH in the intracellular. R08390 (EC 1.14.14.1), encoded by LOC100564658 or LOC100564860 or LOC100555955 or LOC100557851 or LOC100566907 or LOC100567684 or LOC100552139 or LOC100561903 or LOC100562097 or LOC100562499 or LOC100565059.
- H2O + NADP(+) + all-trans-5,6-Epoxyretinoic acid <-> H(+) + dioxygen + retinoate + NADPH in the intracellular. R08391 (EC 1.14.14.1), encoded by LOC100552139 or LOC100555955 or LOC100557851.
- H2O + 9-cis-retinal + dioxygen <-> H(+) + hydrogen peroxide + 9-cis-Retinoic acid in the intracellular. retinal:oxygen oxidoreductase (EC 1.2.3.11), encoded by LOC100565091 or LOC100565481 or LOC100565681 or LOC100565879.
- H2O + 9-cis-retinal + NAD(+) <-> H(+) + H(+) + NADH(2-) + 9-cis-Retinoic acid in the intracellular. retinal:NAD+ oxidoreductase (EC 1.2.1.36), encoded by aldh1a2 or aldh1a1.
- H(+) + NADH(2-) + 9-cis-retinal <-> 9-cis-retinol + NAD(+) in the intracellular. 9-cis-retinol:NAD+ oxidoreductase (EC 1.1.1.-, 1.1.1.1, 1.1.1.105, 1.1.1.315), encoded by LOC100556987 or LOC100557577 or rdh5.
- UDP + retinoyl glucuronide <-> retinoate + UDP-alpha-D-glucuronate(3-) in the intracellular. R02902 (EC 2.4.1.17), encoded by LOC100552049 or LOC100560189.
- H(+) + retinal + NADPH <-> all-trans-retinol + NADP(+) in the intracellular. retinol: NADP+ oxidoreductase (EC 1.1.1.-, 1.1.1.105, 1.1.1.300), encoded by LOC100556987 or LOC100557577 or rdh10 or rdh8 or LOC100564585 or trip10 or LOC100567570 or LOC100553479 or dhrs3 or LOC100557514 or LOC100552939 or LOC100554830 or LOC100557775 or trak2 or LOC100564174.
- retinyl ester + 2-acylglycerophosphocholine <-> a 1,2-diacyl-sn-glycero-3-phosphocholine + all-trans-retinol in the intracellular. Phosphatidylcholine:retinol-(cellular-retinol-binding-protein) O-acyltransferase (EC 2.3.1.135), encoded by LOC100552136.
- AH2 + all-trans-retinol <-> all-trans-13,14-dihydroretinol + an oxidized electron acceptor in the intracellular. all-trans-13,14-dihydroretinol:acceptor 13,14-oxidoreductas (EC 1.3.99.23), encoded by LOC100554362.
- all-trans-retinol + acyl-CoA <-> CoA + retinyl ester in the intracellular. Acyl-CoA:retinol O-acyltransferase (EC 2.3.1.76), encoded by dgat1.
- all-trans-retinol + palmitoyl-CoA <-> CoA + all-trans-retinyl palmitate in the intracellular. Palmitoyl-CoA:retinol O-acyltransferase (EC 2.3.1.76), encoded by dgat1.
- H2O + all-trans-retinyl palmitate <-> H(+) + palmitate + all-trans-retinol in the intracellular. retinyl-palmitate palmitohydrolase (EC 3.1.1.-, 3.1.1.1, 3.1.1.13, 3.1.1.21, 3.1.1.3, 3.1.1.64), encoded by pnpla4.

Genes: LOC100552939, LOC100554830, LOC100557775, LOC100556987, LOC100557577, rdh10, rdh8, LOC100564585, trip10, LOC100567570, LOC100553479, dhrs3, LOC100557514, LOC100556847, LOC100564174, trak2, bco1, aldh1a2, aldh1a1, LOC100565091, LOC100565481, LOC100565681, LOC100565879, LOC100552136, rdh5, LOC100554362, rpe65, dgat1, LOC100564658, LOC100564860, LOC100555955, LOC100557851, LOC100566907, LOC100567684, LOC100552139, LOC100561903, LOC100562097, LOC100562499, LOC100565059, LOC100552049, LOC100560189, pnpla4